# Citrate cycle (TCA cycle) - Haploplasma axanthum
KEGG pathway aaxa00020
Organism: Haploplasma axanthum (Prokaryotes > Bacteria > Mycoplasmatota > Haploplasma)
Genes are placed on KEGG's reference pathway by orthology. The organism may not use every step.
Class: Metabolism > Carbohydrate metabolism

[Pyruvate oxidation, pyruvate => acetyl-CoA (module M00307, complete in this genome)]
(1) Pyruvate + Thiamin diphosphate => 2-(alpha-Hydroxyethyl)thiamine diphosphate. Pyruvate + Thiamin diphosphate <=> 2-(alpha-Hydroxyethyl)thiamine diphosphate + CO2 (R00014, EC 1.2.4.1). Catalysed by pyruvate dehydrogenase E1 component subunit alpha: pdhA (NCTC10138_01716); pyruvate dehydrogenase E1 component subunit beta: pdhB (NCTC10138_01715).
(2) 2-(alpha-Hydroxyethyl)thiamine diphosphate + Enzyme N6-(lipoyl)lysine <=> [Dihydrolipoyllysine-residue acetyltransferase] S-acetyldihydrolipoyllysine + Thiamin diphosphate (R03270, EC 1.2.4.1). Catalysed by pyruvate dehydrogenase E1 component subunit alpha: pdhA; pyruvate dehydrogenase E1 component subunit beta: pdhB.
(3) [Dihydrolipoyllysine-residue acetyltransferase] S-acetyldihydrolipoyllysine <=> Acetyl-CoA + Enzyme N6-(dihydrolipoyl)lysine. Acetyl-CoA + Enzyme N6-(dihydrolipoyl)lysine <=> CoA + [Dihydrolipoyllysine-residue acetyltransferase] S-acetyldihydrolipoyllysine (R02569, EC 2.3.1.12). Catalysed by pyruvate dehydrogenase E2 component (dihydrolipoyllysine-residue acetyltransferase): pdhC (NCTC10138_01714).
* Alternative to steps 1-3: Pyruvate => Acetyl-CoA. Pyruvate + CoA + NAD+ <=> Acetyl-CoA + CO2 + NADH + H+ (R00209, EC 1.2.1.104). Catalysed by pyruvate dehydrogenase E1 component subunit alpha: pdhA; pyruvate dehydrogenase E1 component subunit beta: pdhB; dihydrolipoyl dehydrogenase: trxB (NCTC10138_01713); pyruvate dehydrogenase E2 component (dihydrolipoyllysine-residue acetyltransferase): pdhC.
(4) Enzyme N6-(dihydrolipoyl)lysine <=> Enzyme N6-(lipoyl)lysine. Enzyme N6-(dihydrolipoyl)lysine + NAD+ <=> Enzyme N6-(lipoyl)lysine + NADH + H+ (R07618, EC 1.8.1.4). Catalysed by dihydrolipoyl dehydrogenase: trxB.

[Modules complete in this genome]
* Pyruvate oxidation, pyruvate => acetyl-CoA (M00307)
